A KEGG organism pathway
Organism: Phaeobacter porticola (Prokaryotes > Bacteria > Alphaproteobacteria > Phaeobacter)
Projected from a reference pathway through KEGG orthologs, so not all of it need apply to this organism.

## Genes
mutS (PhaeoP97_03447): DNA mismatch repair protein MutS [K03555]
mutL (PhaeoP97_03182): DNA mismatch repair protein MutL [K03572]
PhaeoP97_00912: Superfamily I DNA and RNA helicase [K03657; EC 5.6.2.4]
xseA (PhaeoP97_02233): exodeoxyribonuclease 7 large subunit [K03601; EC 3.1.11.6]
xseB (PhaeoP97_03316): exodeoxyribonuclease VII, small subunit [K03602; EC 3.1.11.6]
recJ (PhaeoP97_00827): single-stranded-DNA-specific exonuclease RecJ [K07462; EC 3.1.-.-]
ssb_1 (PhaeoP97_01408): single-stranded DNA-binding protein Ssb [K03111]
ssb_2 (PhaeoP97_03910): single-stranded DNA-binding protein Ssb [K03111]
dnaE2 (PhaeoP97_00694): DNA polymerase III subunit alpha [K02337; EC 2.7.7.7]
dnaN (PhaeoP97_00002): DNA polymerase III subunit beta [K02338; EC 2.7.7.7]
PhaeoP97_00218: DNA polymerase III beta subunit-like protein [K02338; EC 2.7.7.7]
dnaX (PhaeoP97_00479): DNA polymerase III subunit tau [K02343; EC 2.7.7.7]
PhaeoP97_03251: DNA polymerase 3-like protein [K02340; EC 2.7.7.7]
PhaeoP97_02520: DNA polymerase III, gamma/tau subunit [K02341; EC 2.7.7.7]
PhaeoP97_02510: DNA polymerase III, epsilon subunit [K02342; EC 2.7.7.7]
dnaQ (PhaeoP97_03429): DNA polymerase III subunit epsilon [K02342; EC 2.7.7.7]
PhaeoP97_01978: DNA polymerase III, chi subunit [K02339; EC 2.7.7.7]
ligA (PhaeoP97_01434): DNA ligase LigA [K01972; EC 6.5.1.2]

This pathway is Mismatch repair - Phaeobacter porticola.
KEGG pathway php03430
Class: Genetic Information Processing > Replication and repair
